Pathway: Valine, leucine and isoleucine degradation - Rhizobium brockwellii
KEGG pathway rbw00280
Organism: Rhizobium brockwellii (Prokaryotes > Bacteria > Alphaproteobacteria > Rhizobium)
Projected from a reference pathway through KEGG orthologs, so not all of it need apply to this organism.
Class: Metabolism > Amino acid metabolism

## Propanoyl-CoA metabolism, propanoyl-CoA => succinyl-CoA (module M00741, complete in this genome)
1) Propanoyl-CoA => (S)-Methylmalonyl-CoA. ATP + Propanoyl-CoA + HCO3- <=> ADP + Orthophosphate + (S)-Methylmalonyl-CoA (R01859, EC 6.4.1.3). Catalysed by propionyl-CoA carboxylase alpha subunit: RLCC275e_10640; propionyl-CoA carboxylase beta subunit: RLCC275e_10665.
2) (S)-Methylmalonyl-CoA <=> (R)-Methylmalonyl-CoA. (R)-Methylmalonyl-CoA <=> (S)-Methylmalonyl-CoA (R02765, EC 5.1.99.1). Catalysed by methylmalonyl-CoA/ethylmalonyl-CoA epimerase: mce (RLCC275e_06945).
3) (R)-Methylmalonyl-CoA <=> Succinyl-CoA (R00833, EC 5.4.99.2). Catalysed by methylmalonyl-CoA mutase: scpA (RLCC275e_30730).

## Leucine degradation, leucine => acetoacetate + acetyl-CoA (module M00036, partly present)
1) L-Leucine <=> 4-Methyl-2-oxopentanoate. L-Leucine + 2-Oxoglutarate <=> 4-Methyl-2-oxopentanoate + L-Glutamate (R01090, EC 2.6.1.42). Catalysed by branched-chain amino acid aminotransferase: RLCC275e_04855, RLCC275e_13855.
2) 4-Methyl-2-oxopentanoate + Enzyme N6-(lipoyl)lysine => [Dihydrolipoyllysine-residue (2-methylpropanoyl)transferase] S-(3-methylbutanoyl)dihydrolipoyllysine. 4-Methyl-2-oxopentanoate + Thiamin diphosphate <=> 3-Methyl-1-hydroxybutyl-ThPP + CO2 (R07601, EC 1.2.4.4). Catalysed by 2-oxoisovalerate dehydrogenase E1 component subunit alpha: RLCC275e_32215; 2-oxoisovalerate dehydrogenase E1 component subunit beta: RLCC275e_32220. Then: 3-Methyl-1-hydroxybutyl-ThPP + Enzyme N6-(lipoyl)lysine <=> [Dihydrolipoyllysine-residue (2-methylpropanoyl)transferase] S-(3-methylbutanoyl)dihydrolipoyllysine + Thiamin diphosphate (R07602, EC 1.2.4.4). Catalysed by 2-oxoisovalerate dehydrogenase E1 component subunit alpha: RLCC275e_32215; 2-oxoisovalerate dehydrogenase E1 component subunit beta: RLCC275e_32220.
3) [Dihydrolipoyllysine-residue (2-methylpropanoyl)transferase] S-(3-methylbutanoyl)dihydrolipoyllysine => 3-Methylbutanoyl-CoA + Enzyme N6-(dihydrolipoyl)lysine. 3-Methylbutanoyl-CoA + Enzyme N6-(dihydrolipoyl)lysine <=> CoA + [Dihydrolipoyllysine-residue (2-methylpropanoyl)transferase] S-(3-methylbutanoyl)dihydrolipoyllysine (R04097, EC 2.3.1.168). Catalysed by 2-oxoisovalerate dehydrogenase E2 component (dihydrolipoyl transacylase): RLCC275e_32225.
4) Enzyme N6-(dihydrolipoyl)lysine => Enzyme N6-(lipoyl)lysine. Enzyme N6-(dihydrolipoyl)lysine + NAD+ <=> Enzyme N6-(lipoyl)lysine + NADH + H+ (R07618, EC 1.8.1.4). Catalysed by dihydrolipoyl dehydrogenase: lpdA (RLCC275e_09230), RLCC275e_20345, lpdA (RLCC275e_32230).
5) From the product of step 3: 3-Methylbutanoyl-CoA => 3-Methylcrotonyl-CoA. 3-Methylbutanoyl-CoA + FAD <=> 3-Methylcrotonyl-CoA + FADH2 (R04095, EC 1.3.8.4, 1.3.8.7). Catalysed by acyl-CoA dehydrogenase: RLCC275e_21195, RLCC275e_32495; isovaleryl-CoA dehydrogenase: RLCC275e_32190.
6) 3-Methylcrotonyl-CoA => 3-Methylglutaconyl-CoA. ATP + 3-Methylcrotonyl-CoA + HCO3- <=> ADP + Orthophosphate + 3-Methylglutaconyl-CoA (R04138, EC 6.4.1.4). Catalysed by 3-methylcrotonyl-CoA carboxylase alpha subunit: RLCC275e_32180; 3-methylcrotonyl-CoA carboxylase beta subunit: RLCC275e_32185.
7) 3-Methylglutaconyl-CoA <=> (S)-3-Hydroxy-3-methylglutaryl-CoA. Reaction R02085. No gene is listed for this step.
8) (S)-3-Hydroxy-3-methylglutaryl-CoA => Acetoacetate. Reaction R01360. No gene is listed for this step.

## Further reactions
3-Methyl-2-oxobutanoic acid + Thiamin diphosphate => 2-Methyl-1-hydroxypropyl-ThPP. 3-Methyl-2-oxobutanoic acid + Thiamin diphosphate <=> 2-Methyl-1-hydroxypropyl-ThPP + CO2 (R07599, EC 1.2.4.4). Catalysed by 2-oxoisovalerate dehydrogenase E1 component subunit alpha: RLCC275e_32215; 2-oxoisovalerate dehydrogenase E1 component subunit beta: RLCC275e_32220.
2-Methyl-1-hydroxypropyl-ThPP + Enzyme N6-(lipoyl)lysine <=> [Dihydrolipoyllysine-residue (2-methylpropanoyl)transferase] S-(2-methylpropanoyl)dihydrolipoyllysine + Thiamin diphosphate (R07600, EC 1.2.4.4). Catalysed by 2-oxoisovalerate dehydrogenase E1 component subunit alpha: RLCC275e_32215; 2-oxoisovalerate dehydrogenase E1 component subunit beta: RLCC275e_32220.
(S)-3-Methyl-2-oxopentanoic acid + Thiamin diphosphate => 2-Methyl-1-hydroxybutyl-ThPP. (S)-3-Methyl-2-oxopentanoic acid + Thiamin diphosphate <=> 2-Methyl-1-hydroxybutyl-ThPP + CO2 (R07603, EC 1.2.4.4). Catalysed by 2-oxoisovalerate dehydrogenase E1 component subunit alpha: RLCC275e_32215; 2-oxoisovalerate dehydrogenase E1 component subunit beta: RLCC275e_32220.
Enzyme N6-(lipoyl)lysine + 2-Methyl-1-hydroxybutyl-ThPP => [Dihydrolipoyllysine-residue (2-methylpropanoyl)transferase] S-(2-methylbutanoyl)dihydrolipoyllysine + Thiamin diphosphate. 2-Methyl-1-hydroxybutyl-ThPP + Enzyme N6-(lipoyl)lysine <=> [Dihydrolipoyllysine-residue (2-methylpropanoyl)transferase] S-(2-methylbutanoyl)dihydrolipoyllysine + Thiamin diphosphate (R07604, EC 1.2.4.4). Catalysed by 2-oxoisovalerate dehydrogenase E1 component subunit alpha: RLCC275e_32215; 2-oxoisovalerate dehydrogenase E1 component subunit beta: RLCC275e_32220.
[Dihydrolipoyllysine-residue (2-methylpropanoyl)transferase] S-(2-methylbutanoyl)dihydrolipoyllysine => (S)-2-Methylbutanoyl-CoA + Enzyme N6-(dihydrolipoyl)lysine. (S)-2-Methylbutanoyl-CoA + Enzyme N6-(dihydrolipoyl)lysine <=> CoA + [Dihydrolipoyllysine-residue (2-methylpropanoyl)transferase] S-(2-methylbutanoyl)dihydrolipoyllysine (R03174, EC 2.3.1.168). Catalysed by 2-oxoisovalerate dehydrogenase E2 component (dihydrolipoyl transacylase): RLCC275e_32225.
(S)-2-Methylbutanoyl-CoA => 2-Methylbut-2-enoyl-CoA. (S)-2-Methylbutanoyl-CoA + Acceptor <=> 2-Methylbut-2-enoyl-CoA + Reduced acceptor (R03172, EC 1.3.8.1, 1.3.8.7). Catalysed by butyryl-CoA dehydrogenase: RLCC275e_32210; acyl-CoA dehydrogenase: RLCC275e_21195, RLCC275e_32495.
2-Methylbut-2-enoyl-CoA => (2S,3S)-3-Hydroxy-2-methylbutanoyl-CoA. (2S,3S)-3-Hydroxy-2-methylbutanoyl-CoA <=> 2-Methylbut-2-enoyl-CoA + H2O (R04204, EC 4.2.1.17). Catalysed by enoyl-CoA hydratase: RLCC275e_23770; 3-hydroxyacyl-CoA dehydrogenase / enoyl-CoA hydratase / 3-hydroxybutyryl-CoA epimerase: RLCC275e_01080.
(2S,3S)-3-Hydroxy-2-methylbutanoyl-CoA <=> 2-Methylacetoacetyl-CoA. (2S,3S)-3-Hydroxy-2-methylbutanoyl-CoA + NAD+ <=> 2-Methylacetoacetyl-CoA + NADH + H+ (R04203, EC 1.1.1.35). Catalysed by 3-hydroxyacyl-CoA dehydrogenase / enoyl-CoA hydratase / 3-hydroxybutyryl-CoA epimerase: RLCC275e_01080.
Acetyl-CoA <=> Acetoacetyl-CoA. 2 Acetyl-CoA <=> CoA + Acetoacetyl-CoA (R00238, EC 2.3.1.9). Catalysed by acetyl-CoA C-acetyltransferase: RLCC275e_01070, RLCC275e_21330, RLCC275e_25115, RLCC275e_32205.
[Dihydrolipoyllysine-residue (2-methylpropanoyl)transferase] S-(2-methylpropanoyl)dihydrolipoyllysine => 2-Methylpropanoyl-CoA + Enzyme N6-(dihydrolipoyl)lysine. 2-Methylpropanoyl-CoA + Enzyme N6-(dihydrolipoyl)lysine <=> CoA + [Dihydrolipoyllysine-residue (2-methylpropanoyl)transferase] S-(2-methylpropanoyl)dihydrolipoyllysine (R02662, EC 2.3.1.168). Catalysed by 2-oxoisovalerate dehydrogenase E2 component (dihydrolipoyl transacylase): RLCC275e_32225.
2-Methylpropanoyl-CoA => 2-Methylprop-2-enoyl-CoA. 2-Methylpropanoyl-CoA + Acceptor <=> 2-Methylprop-2-enoyl-CoA + Reduced acceptor (R02661, EC 1.3.8.1, 1.3.8.7). Catalysed by butyryl-CoA dehydrogenase: RLCC275e_32210; acyl-CoA dehydrogenase: RLCC275e_21195, RLCC275e_32495.
2-Methylprop-2-enoyl-CoA => (S)-3-Hydroxyisobutyryl-CoA. 2-Methylprop-2-enoyl-CoA + H2O <=> (S)-3-Hydroxyisobutyryl-CoA (R04224, EC 4.2.1.17). Catalysed by enoyl-CoA hydratase: RLCC275e_23770; 3-hydroxyacyl-CoA dehydrogenase / enoyl-CoA hydratase / 3-hydroxybutyryl-CoA epimerase: RLCC275e_01080.
(S)-3-Hydroxyisobutyrate <=> (S)-Methylmalonate semialdehyde. (S)-3-Hydroxyisobutyrate + NAD+ <=> (S)-Methylmalonate semialdehyde + NADH + H+ (R05066, EC 1.1.1.31). Catalysed by 3-hydroxyisobutyrate dehydrogenase: mmsB (RLCC275e_29405).
(S)-Methylmalonate semialdehyde => Methylmalonate. (S)-Methylmalonate semialdehyde + NAD+ + H2O <=> Methylmalonate + NADH + H+ (R03869, EC 1.2.1.3). Catalysed by aldehyde dehydrogenase (NAD+): RLCC275e_11660, RLCC275e_26030, RLCC275e_27650.
3-Methylcrotonyl-CoA <=> 3-Hydroxyisovaleryl-CoA. 3-Hydroxyisovaleryl-CoA <=> 3-Methylcrotonyl-CoA + H2O (R04137, EC 4.2.1.17). Catalysed by enoyl-CoA hydratase: RLCC275e_23770; 3-hydroxyacyl-CoA dehydrogenase / enoyl-CoA hydratase / 3-hydroxybutyryl-CoA epimerase: RLCC275e_01080.
Acetoacetate => Acetoacetyl-CoA. ATP + Acetoacetate + CoA <=> AMP + Diphosphate + Acetoacetyl-CoA (R01357, EC 6.2.1.16). Catalysed by acetoacetyl-CoA synthetase: RLCC275e_02010.
L-Valine <=> 3-Methyl-2-oxobutanoic acid. L-Valine + 2-Oxoglutarate <=> 3-Methyl-2-oxobutanoic acid + L-Glutamate (R01214, EC 2.6.1.42). Catalysed by branched-chain amino acid aminotransferase: RLCC275e_04855, RLCC275e_13855.
2-Methyl-3-oxopropanoate => Propanoyl-CoA. 2-Methyl-3-oxopropanoate + CoA + NAD+ <=> Propanoyl-CoA + CO2 + NADH + H+ (R00922, EC 1.2.1.27). Catalysed by malonate-semialdehyde dehydrogenase (acetylating) / methylmalonate-semialdehyde dehydrogenase: RLCC275e_02050.
L-Isoleucine <=> (S)-3-Methyl-2-oxopentanoic acid. L-Isoleucine + 2-Oxoglutarate <=> (S)-3-Methyl-2-oxopentanoic acid + L-Glutamate (R02199, EC 2.6.1.42). Catalysed by branched-chain amino acid aminotransferase: RLCC275e_04855, RLCC275e_13855.
L-3-Aminoisobutanoate <=> (S)-Methylmalonate semialdehyde. L-Alanine + (S)-Methylmalonate semialdehyde <=> Pyruvate + L-3-Aminoisobutanoate (R04187, EC 2.6.1.18). Catalysed by beta-alanine--pyruvate transaminase: RLCC275e_16015, RLCC275e_25365.

## Modules complete in this genome
Propanoyl-CoA metabolism, propanoyl-CoA => succinyl-CoA (M00741)
